Organism: Parapedobacter indicus. Proteins placed by automatic annotation (unreviewed entries).

Sub-pathway: GDP-L-fucose from GDP-alpha-D-mannose
Step 2 of 2: GDP-L-fucose synthase (EC 1.1.1.271). Genes: fcl (SAMN05444682_105340, A0A1I3KYE7), fcl (SAMN05444682_107321, A0A1I3NWP1)
  GDP-beta-L-fucose + NADP(+) = GDP-4-dehydro-alpha-D-rhamnose + NADPH + H(+) [RHEA:18885]

Pathway: GDP-L-fucose biosynthesis via de novo pathway (nucleotide-sugar biosynthesis) in Parapedobacter indicus.
